A KEGG organism pathway
Organism: Pseudomonas juntendi (Prokaryotes > Bacteria > other Gammaproteobacteria > Pseudomonas)
Projected from a reference pathway through KEGG orthologs, so not all of it need apply to this organism.

[Reactions]
  Formaldehyde => Formate. Formaldehyde + NAD+ + H2O <=> Formate + NADH + H+ (R00604, EC 1.2.1.46). Catalysed by glutathione-independent formaldehyde dehydrogenase: fdhA (L1P09_01500).
  2-Chloroethanol => Chloroacetaldehyde. 2-Chloroethanol + 2 Ferricytochrome c <=> Chloroacetaldehyde + 2 Ferrocytochrome c + 2 H+ (R05285, EC 1.1.2.8). Catalysed by alcohol dehydrogenase (cytochrome c): exaA (L1P09_11985), pedH (L1P09_12010).
  Chloroacetaldehyde => Chloroacetic acid. Chloroacetaldehyde + NAD+ + H2O <=> Chloroacetic acid + NADH + H+ (R05286, EC 1.2.1.3). Catalysed by aldehyde dehydrogenase (NAD+): L1P09_15230.
  trans-3-Chloro-2-propene-1-ol => trans-3-Chloroallyl aldehyde. trans-3-Chloro-2-propene-1-ol + NAD+ <=> trans-3-Chloroallyl aldehyde + NADH + H+ (R05233, EC 1.1.1.1). Catalysed by alcohol dehydrogenase: L1P09_12285; S-(hydroxymethyl)glutathione dehydrogenase / alcohol dehydrogenase: L1P09_05360; alcohol dehydrogenase, propanol-preferring: L1P09_12285, adhP (L1P09_15285).
  trans-3-Chloroallyl aldehyde => trans-3-Chloroacrylic acid. trans-3-Chloroallyl aldehyde + H2O <=> trans-3-Chloroacrylic acid + 2 H+ (R05237, EC 1.2.1.3). Catalysed by aldehyde dehydrogenase (NAD+): L1P09_15230.
  cis-3-Chloro-2-propene-1-ol => cis-3-Chloroallyl aldehyde. cis-3-Chloro-2-propene-1-ol + NAD+ <=> cis-3-Chloroallyl aldehyde + NADH + H+ (R05234, EC 1.1.1.1). Catalysed by alcohol dehydrogenase: L1P09_12285; S-(hydroxymethyl)glutathione dehydrogenase / alcohol dehydrogenase: L1P09_05360; alcohol dehydrogenase, propanol-preferring: L1P09_12285, adhP.
  cis-3-Chloroallyl aldehyde => cis-3-Chloroacrylic acid. cis-3-Chloroallyl aldehyde + H2O <=> cis-3-Chloroacrylic acid + 2 H+ (R05238, EC 1.2.1.3). Catalysed by aldehyde dehydrogenase (NAD+): L1P09_15230.

This pathway is Chloroalkane and chloroalkene degradation - Pseudomonas juntendi.
KEGG pathway pju00625
Class: Metabolism > Xenobiotics biodegradation and metabolism
